ATP-dependent chromatin remodeling - Aegilops tauschii (wheat D)
KEGG pathway ats03082
Organism: Aegilops tauschii (wheat D) (Eukaryotes > Plants > Monocots > Grass family)
Derived from the reference map by orthology, which does not show that the pathway is active here.
Class: Genetic Information Processing > Chromosome

Genes
  109739298: probable chromatin-remodeling complex ATPase chain isoform X1 [K11654; EC 5.6.2.-]
  109749257: probable chromatin-remodeling complex ATPase chain [K11654; EC 5.6.2.-]
  109774318: neurofilament heavy polypeptide-like isoform X1 [K02326; EC 2.7.7.7]
  109754032: histone-binding protein MSI1 homolog [K10752]
  109770844: WD-40 repeat-containing protein MSI4 isoform X1 [K10752]
  109736225: histone-binding protein MSI1 homolog [K10752]
  109736338: histone-binding protein MSI1-like [K10752]
  109743294: CHD3-type chromatin-remodeling factor PICKLE-like isoform X1 [K11643; EC 5.6.2.-]
  109743300: chromodomain-helicase-DNA-binding protein 3-like [K11643; EC 5.6.2.-]
  109782424: CHD3-type chromatin-remodeling factor PICKLE [K11643; EC 5.6.2.-]
  109751992: histone deacetylase 19-like [K06067; EC 3.5.1.98]
  109748937: probable histone deacetylase 19 [K06067; EC 3.5.1.98]
  109773768: histone deacetylase 6 [K06067; EC 3.5.1.98]
  109760015: probable histone deacetylase 19 isoform X1 [K06067; EC 3.5.1.98]
  109785724: probable histone deacetylase 19 [K06067; EC 3.5.1.98]
  109744463: histone deacetylase 9 isoform X1 [K06067; EC 3.5.1.98]
  109745221: ATP-dependent helicase BRM isoform X1 [K11647; EC 5.6.2.-]
  109776236: chromatin structure-remodeling complex protein BSH [K11648]
  109751595: SWI/SNF complex subunit SWI3D isoform X1 [K11649]
  109778846: SWI/SNF complex subunit SWI3C-like [K11649]
  109754844: SWI/SNF complex subunit SWI3B [K11649]
  109741098: SWI/SNF complex subunit SWI3A-like [K11649]
  109743092: SWI/SNF complex subunit SWI3C-like isoform X1 [K11649]
  109779019: SWI/SNF complex component SNF12 homolog [K11650]
  109762376: actin-related protein 4 [K11340]
  109774595: actin-related protein 4-like isoform X1 [K11340]
  109776185: bromodomain-containing protein 1-like [K22184]
  109759946: uncharacterized protein LOC109759946 [K22184]
  109750336: bromodomain-containing protein DDB_G0270170-like [K22184]
  109740595: uncharacterized protein LOC109740595 isoform X1 [K22184]
  109770382: DNA helicase INO80 [K11665; EC 5.6.2.-]
  109743198: chromatin-remodeling complex subunit ies6 [K11667]
  109734518: uncharacterized protein LOC109734518 isoform X1 [K11671]
  109745894: ubiquitin carboxyl-terminal hydrolase 2-like [K05610; EC 3.4.19.12]
  109742503: ubiquitin carboxyl-terminal hydrolase 2-like [K05610; EC 3.4.19.12]
  109738762: ruvB-like protein 1 [K04499; EC 5.6.2.4]
  109769702: ruvB-like protein 1 [K04499; EC 5.6.2.4]
  109764546: ruvB-like 2 [K11338; EC 5.6.2.3]
  109761083: actin-related protein 5 [K11672]
  109752458: actin-related protein 9 [K11673]
  109761333: protein PHOTOPERIOD-INDEPENDENT EARLY FLOWERING 1 isoform X1 [K11661; EC 5.6.2.-]
  109765739: SWR1-complex protein 4 [K11324]
  109735034: transcription initiation factor TFIID subunit 14b [K11341]
  109752023: SWR1 complex subunit 2 [K11664]
  109764312: probable histone H2A variant 3 [K11251]
  109755636: probable histone H2A.5 [K11251]
  109758783: histone H2A.2.2 [K11251]
  109758793: histone H2A.2.1 [K11251]
  109779228: histone H2A-like [K11251]
  109771288: protein H2A.5-like [K11251]
  109771289: histone H2A, sperm-like [K11251]
  109741622: probable histone H2A.5 [K11251]
  109779350: probable histone H2A variant 2 [K11251]
  109783687: protein H2A.6 [K11251]
  109756757: protein H2A.6-like [K11251]
  109757857: probable histone H2AXb [K11251]
  109769261: protein H2A.5 [K11251]
  109741258: histone H2A [K11251]
  109745209: histone H2A.1-like [K11251]
  109745211: histone H2A.1-like [K11251]
  109745212: histone H2A.1-like [K11251]
  109745213: histone H2A.1 [K11251]
  109745217: histone H2A.1-like [K11251]
  109745220: histone H2A.1 [K11251]
  109751604: histone H2AX [K11251]
  109785240: probable histone H2AXb [K11251]
  109785241: probable histone H2AXb [K11251]
  109766920: protein H2A.6-like [K11251]
  109746323: protein H2A.7 [K11251]
  109782296: histone H2A-like [K11251]
  109782297: histone H2A-like [K11251]
  109783379: histone H2A.4 [K11251]
  109755895: histone H2A-like [K11251]
  109766083: histone H2A [K11251]
  109765610: histone H2A.1-like [K11251]
  109772670: histone H2A-beta, sperm-like [K11251]
  109741773: probable histone H2A.5 [K11251]
  109766086: histone H2A-like [K11251]
  109766135: histone H2A-like [K11251]
  109766139: histone H2A-like [K11251]
  109742550: probable histone H2AXb [K11251]
  109741442: probable histone H2A.5 [K11251]
  109751310: histone H2A-like [K11251]
  109768522: probable histone H2A variant 2 [K11251]
  109744986: histone H2A-like [K11251]
  109744987: histone H2A-like [K11251]
  109758714: histone H2A, sperm-like [K11251]
  109758715: protein H2A.5-like [K11251]
  109771265: protein H2A.6-like [K11251]
  109764449: actin-related protein 6 [K11662]
  109735434: SWR1 complex subunit 6 [K11663]
  109733533: transcription-associated protein 1-like [K08874]
  109733286: protein MRG1-like isoform X1 [K11339]
  109779851: uncharacterized protein LOC109779851 [K11322]
  109772708: chromatin modification-related protein MEAF6 [K11344]
